Menaquinone biosynthesis in Streptomyces lonarensis

Class: Quinol/quinone metabolism. Proteins placed by automatic annotation (unreviewed entries).

Sub-pathway: menaquinol from 1,4-dihydroxy-2-naphthoate
Step 2 of 2: demethylmenaquinone methyltransferase (EC 2.1.1.163). Genes: menG (HCN56_21915, A0A7X6D4R7)
  a 2-demethylmenaquinol + S-adenosyl-L-methionine = a menaquinol + S-adenosyl-L-homocysteine + H(+) [RHEA:42640]

Not placed at a step:
Member: futalosine hydrolase (EC 3.2.2.26). Genes: mqnB (HCN56_12495, A0A7X6D1A4)
  futalosine + H2O = dehypoxanthine futalosine + hypoxanthine [RHEA:25904]
Member: aminodeoxyfutalosine synthase (EC 2.5.1.120). Genes: mqnE (HCN56_15900, A0A7X6D2J3)
  3-[(1-carboxyvinyl)-oxy]benzoate + S-adenosyl-L-methionine + H2O = 6-amino-6-deoxyfutalosine + hydrogencarbonate + L-methionine + H(+) [RHEA:33075]
Member: cyclic dehypoxanthinyl futalosine synthase (EC 1.21.98.1). Genes: mqnC (HCN56_21890, A0A7X6I0V4)
  dehypoxanthine futalosine + S-adenosyl-L-methionine = cyclic dehypoxanthinylfutalosinate + 5'-deoxyadenosine + L-methionine + H(+) [RHEA:33083]
Member: 5,8-dihydroxy-2-naphthoate synthase (EC 4.1.99.29). Genes: mqnD (HCN56_12490, A0A7X6D1D8)
  cyclic dehypoxanthinylfutalosinate = 1,4-dihydroxy-6-naphthoate + dihydroxyacetone [RHEA:33087]
Member: chorismate dehydratase (EC 4.2.1.151). Genes: mqnA (HCN56_23495, A0A7X6I150)
  chorismate = 3-[(1-carboxyvinyl)-oxy]benzoate + H2O [RHEA:40051]
